Organism: Zea mays Oh43
Source: MaizeGDB_E2P2_Oh43 E2P2 pathway table (computationally predicted pathway/genome database)

Reaction steps:
1. glucobrassicin + H2O => indol-3-yl-acetothiohydroxamate-O-sulfonate + D-glucopyranose + H+ (EC 3.2.1.147)
   no enzyme is linked to this step in the database
2. indol-3-yl-acetothiohydroxamate-O-sulfonate => indolylmethylisothiocyanate + sulfate (spontaneous)
3. indolylmethylisothiocyanate => indole-3-carbinonium ion + isothiocyanate
   no enzyme is linked to this step in the database
4. indole-3-carbinonium ion + H2O => indole-3-carbinol + H+ (spontaneous)
5. indole-3-carbinol + an oxidized electron carrier => indole-3-carboxaldehyde + a reduced two electron carrier (EC 1.1; spontaneous)
6. indole-3-carboxaldehyde => indole-3-carboxylate
   no enzyme is linked to this step in the database
7. indole-3-carbinol + L-cysteine => indol-3-ylmethyl-cysteine + H2O (spontaneous)
   follows step 4
8. indole-3-carbinol + glutathione => indol-3-ylmethyl-glutathione + H2O (spontaneous)
   follows step 4
9. indole-3-carbinol + indole-3-carbinol => 3,3'-di(indol-3-yl)methane + formaldehyde + H2O (spontaneous)
   follows step 4
10. indol-3-yl-acetothiohydroxamate-O-sulfonate => (indole-3-yl)acetonitrile + sulfate + sulfur(0) (EC 4.99.1)
   no enzyme is linked to this step in the database
   follows step 1
11. (indole-3-yl)acetonitrile + 2 H2O => (indol-3-yl)acetate + ammonium (EC 3.5.5.1)
   enzyme: nitrilase, encoded by Zm00039ab189190, Zm00039ab253690, Zm00039ab418100
12. (indol-3-yl)acetate => indole-3-carboxylate
   no enzyme is linked to this step in the database
13. indole-3-carbinonium ion + L-ascorbate => ascorbigen (spontaneous)
   follows step 3

Genes (3): Zm00039ab189190, Zm00039ab253690, Zm00039ab418100

This is the pathway indole glucosinolate activation (herbivore attack)

Identifier: PWYQT-4476
Synonyms: indole glucosinolate breakdown (herbivore attack); glucosinolate activation; glucosinolate degradation
Pathway class: Glucosinolate Activation
Evidence in the reference record: experimental
References: PMID 18346197

Summary (from the reference record of this pathway):
Glucosinolates are beta-thio-glucosides. They are found prominently in the order Capparales, which includes cabbage, mustard, oilseed rape, broccoli, and the model plant Arabidopsis. In addition to be responsible for the typical sharp taste and odor of many glucosinolate-producing plants, glucosinolates play an important role in plant defense. In plant herbivore defense, upon insect chewing on the plant tissues, glucosinolates are hydrolyzed and broken down to toxic compounds by the myrosinase (beta-thioglucoside glucohydrolase) system. In this process, bioactive isothiocyanate, simple nitrile and epithionitrile are produced from aliphatic glucosinolates, whereas, only isothiocyante and simple nitrile are produced from indole glucosinolates [PMID 18346197]. Additionally, indole glucosinolates can be hydrolyzed in vivo in living plant cells by the specific myrosinase PEN2-dependent pathway indole glucosinolate breakdown (active in intact plant cell). The hydrolysis products in the PEN2- pathway are different from the insect chewing induced indole glucosinolate degradation, and are found bioactive in broad-spectrum antifungal defense [PMID 19095900]. The insect chewing-induced pathway, as depicted here, is independent of the previously characterized myrosinases TGG1 and TGG2, as tgg1 tgg2 double mutants excreted a similar metabolite profile as the wild type plants [PMID 18346197].
